Gluconeogenesis in Candidatus Nitrosopumilus salarius BD31

Class: Carbohydrate biosynthesis. Proteins placed by automatic annotation (unreviewed entries).

Member: fructose-bisphosphatase (EC 3.1.3.11); fructose-bisphosphate aldolase (EC 4.1.2.13). Genes: fbp (BD31_I0106, I3D2I7)
  beta-D-fructose 1,6-bisphosphate + H2O = beta-D-fructose 6-phosphate + phosphate [RHEA:11064]
  beta-D-fructose 1,6-bisphosphate = D-glyceraldehyde 3-phosphate + dihydroxyacetone phosphate [RHEA:14729]
Member: triose-phosphate isomerase (EC 5.3.1.1). Genes: tpiA_1 (BD31_I0206, I3D2I6)
  D-glyceraldehyde 3-phosphate = dihydroxyacetone phosphate [RHEA:18585]
